EMBL GEMs Thermus amyloliquefaciens YIM 77409: Glyoxylate and dicarboxylate metabolism
Organism: Thermus amyloliquefaciens YIM 77409
4 reactions and 4 genes.
The model file names no subsystems; reactions are grouped by the subsystem or pathway that their identifiers have in BiGG, VMH, KEGG or MetaCyc, so a group may be only a fragment of its pathway.

reaction | equation | compartment | EC | gene rule | PMID
GLYCTO1: Glycolate oxidase | Glycolate + O2 => Glyoxylate + Hydrogen peroxide | cytosol | 1.1.3.15 | WP_038056155.1 | -
GLXO3r: Glyoxylate dehydrogenase | Glyoxylate + H2O + O2 => H+ + Hydrogen peroxide + Oxalate | cytosol | 1.2.3.5 | WP_038057155.1 | -
SPT_syn: Serine-glyoxilate aminotransferase | Glyoxylate + L-Serine <=> Glycine + Hydroxypyruvate | cytosol | 2.6.1.45 | WP_038057038.1 | -
GLYO1: Glycine oxidase | Glycine + H2O + O2 => Glyoxylate + Hydrogen peroxide + Ammonium | cytosol | 1.4.3.19, 1.4.3.3 | WP_038057636.1 | -

Genes: WP_038057155.1, WP_038056155.1, WP_038057636.1, WP_038057038.1